Organism: Homo sapiens

Predicted complexes listed under this subunit:
1. [this subunit], PAM16 [hu.MAP3]
2. [this subunit], PAM16, DNAJC15 [hu.MAP3]
3. [this subunit], SLC25A21, SLC25A23 [hu.MAP3]
4. [this subunit], TIMM17A, PAM16 [CFinder, Compleat]
5. SLC1A1, SLC1A4, APOOL, [this subunit], TVP23C, SLC25A21, COA3, NUMBL [hu.MAP3]

Subunit: DNAJC19